DTTP biosynthesis in Haloferax gibbonsii ATCC 33959

Class: Pyrimidine metabolism. Proteins placed by automatic annotation (unreviewed entries).

Member: thymidylate synthase (EC 2.1.1.45). Genes: thyA (C454_07984, M0HAL5)
  dUMP + (6R)-5,10-methylene-5,6,7,8-tetrahydrofolate = 7,8-dihydrofolate + dTMP [RHEA:12104]
